Lipoprotein biosynthesis (N-acyl transfer) in Streptomyces lasalocidi

Class: Protein modification. Proteins placed by automatic annotation (unreviewed entries).

Member: apolipoprotein N-acyltransferase (EC 2.3.1.269). Genes: lnt (E4U91_05560, A0A4U5WCX4), lnt (E4U91_04275, A0A4U5WDT7)
  N-terminal S-1,2-diacyl-sn-glyceryl-L-cysteinyl-[lipoprotein] + a glycerophospholipid = N-acyl-S-1,2-diacyl-sn-glyceryl-L-cysteinyl-[lipoprotein] + a 2-acyl-sn-glycero-3-phospholipid + H(+) [RHEA:48228]
